Amino acid metabolism > biosynthesis > aspartate family > aspartate-derived amino acids > isoleucine > acetolactate synthase complex > catalytic subunit
Ceratophyllum demersum, MapMan bin assignment (PLAZA 5.0)

Identifier: 4.1.2.2.8.3.1
Parent bin: Amino acid metabolism > biosynthesis > aspartate family > aspartate-derived amino acids > isoleucine > acetolactate synthase complex

Genes assigned to this bin (1):
- CDE08G0856
